Organism: Oryza sativa Kitaake
Source: MapMan bin assignment (PLAZA 5.0)

Component eIF3a (1):
OsKitaake01g014200

Component eIF3j (2):
OsKitaake05g198800, OsKitaake02g018000

Component eIF3k (1):
OsKitaake03g064100

Component eIF3l (2):
OsKitaake01g090900, OsKitaake05g079800

Component eIF3m (1):
OsKitaake04g001100

Component eIF3b (1):
OsKitaake10g199000

Component eIF3c (2):
OsKitaake02g018900, OsKitaake07g019700

Component eIF3d (1):
OsKitaake05g265400

Component eIF3e (3):
OsKitaake07g076300, OsKitaake07g153800, OsKitaake07g045400

Component eIF3f (1):
OsKitaake05g003600

Component eIF3g (2):
OsKitaake02g361800, OsKitaake02g361900

Component eIF3h (1):
OsKitaake04g099200

Component eIF3i (2):
OsKitaake05g089400, OsKitaake08g110100

MapMan bin: Protein biosynthesis > translation initiation > Pre-Initiation Complex (PIC) module > eIF3 mRNA-to-PIC binding complex
Identifier: 17.4.1.3
Parent bin: Protein biosynthesis > translation initiation > Pre-Initiation Complex (PIC) module
Child terms with annotated genes: Protein biosynthesis > translation initiation > Pre-Initiation Complex (PIC) module > eIF3 mRNA-to-PIC binding complex > component eIF3a (1); Protein biosynthesis > translation initiation > Pre-Initiation Complex (PIC) module > eIF3 mRNA-to-PIC binding complex > component eIF3j (2); Protein biosynthesis > translation initiation > Pre-Initiation Complex (PIC) module > eIF3 mRNA-to-PIC binding complex > component eIF3k (1); Protein biosynthesis > translation initiation > Pre-Initiation Complex (PIC) module > eIF3 mRNA-to-PIC binding complex > component eIF3l (2); Protein biosynthesis > translation initiation > Pre-Initiation Complex (PIC) module > eIF3 mRNA-to-PIC binding complex > component eIF3m (1); Protein biosynthesis > translation initiation > Pre-Initiation Complex (PIC) module > eIF3 mRNA-to-PIC binding complex > component eIF3b (1); Protein biosynthesis > translation initiation > Pre-Initiation Complex (PIC) module > eIF3 mRNA-to-PIC binding complex > component eIF3c (2); Protein biosynthesis > translation initiation > Pre-Initiation Complex (PIC) module > eIF3 mRNA-to-PIC binding complex > component eIF3d (1); Protein biosynthesis > translation initiation > Pre-Initiation Complex (PIC) module > eIF3 mRNA-to-PIC binding complex > component eIF3e (3); Protein biosynthesis > translation initiation > Pre-Initiation Complex (PIC) module > eIF3 mRNA-to-PIC binding complex > component eIF3f (1); Protein biosynthesis > translation initiation > Pre-Initiation Complex (PIC) module > eIF3 mRNA-to-PIC binding complex > component eIF3g (2); Protein biosynthesis > translation initiation > Pre-Initiation Complex (PIC) module > eIF3 mRNA-to-PIC binding complex > component eIF3h (1); Protein biosynthesis > translation initiation > Pre-Initiation Complex (PIC) module > eIF3 mRNA-to-PIC binding complex > component eIF3i (2)
